Lysine biosynthesis in Methylacidiphilum infernorum V4
Subsystem of EMBL GEMs Methylacidiphilum infernorum V4, a genome-scale metabolic model of Methylacidiphilum infernorum V4. It holds 3 reactions and 1 gene.
The model file names no subsystems; reactions are grouped by the subsystem or pathway that their identifiers have in BiGG, VMH, KEGG or MetaCyc, so a group may be only a fragment of its pathway.

1. L-2,3,4,5-tetrahydrodipicolinate N2-acetyltransferase (THPAT), EC 2.3.1.89
   Acetyl-CoA + H2O + 2,3,4,5-Tetrahydrodipicolinate → Coenzyme A + N-Acetyl-L-2-amino-6-oxopimelate  (cytosol)

2. E N-acetyl-L,L-diaminopimelate aminotransferase (ADAPAT), EC 2.6.1.-
   L-Glutamate + N-Acetyl-L-2-amino-6-oxopimelate ⇌ 2-Oxoglutarate + N6-Acetyl-LL-2,6-diaminoheptanedioate  (cytosol)
   Genes: WP_012464694.1

3. N-acetyl-L,L-diaminopimelate deacetylase (DAPDA), EC 3.5.1.47
   H2O + N6-Acetyl-LL-2,6-diaminoheptanedioate ⇌ LL-2,6-Diaminoheptanedioate + Acetate  (cytosol)